3-deoxy-D-manno-octulosonate biosynthesis in Caballeronia humi

Class: Carbohydrate biosynthesis. Proteins placed by automatic annotation (unreviewed entries).

Sub-pathway: 3-deoxy-D-manno-octulosonate from D-ribulose 5-phosphate
Step 2 of 3: 3-deoxy-8-phosphooctulonate synthase (EC 2.5.1.55). Genes: kdsA (AWB65_02744, A0A158GZ75)
  D-arabinose 5-phosphate + phosphoenolpyruvate + H2O = 3-deoxy-alpha-D-manno-2-octulosonate-8-phosphate + phosphate [RHEA:14053]
